L-serine biosynthesis in Spirosoma fluviale

Class: Amino-acid biosynthesis. Proteins placed by automatic annotation (unreviewed entries).

Sub-pathway: L-serine from 3-phospho-D-glycerate
Step 1 of 3: phosphoglycerate dehydrogenase (EC 1.1.1.95); 2-oxoglutarate reductase (EC 1.1.1.399). Genes: SAMN06269250_5719 (A0A286GQG1)
  (2R)-3-phosphoglycerate + NAD(+) = 3-phosphooxypyruvate + NADH + H(+) [RHEA:12641]
  (R)-2-hydroxyglutarate + NAD(+) = 2-oxoglutarate + NADH + H(+) [RHEA:49612]
Step 2 of 3: phosphoserine transaminase (EC 2.6.1.52). Genes: SAMN06269250_5720 (A0A286GP33)
  O-phospho-L-serine + 2-oxoglutarate = 3-phosphooxypyruvate + L-glutamate [RHEA:14329]
  4-(phosphooxy)-L-threonine + 2-oxoglutarate = (R)-3-hydroxy-2-oxo-4-phosphooxybutanoate + L-glutamate [RHEA:16573]
